Pathway: Prodigiosin biosynthesis - Streptomyces fradiae
KEGG pathway sfb00333
Organism: Streptomyces fradiae (Prokaryotes > Bacteria > Actinomycetota > Streptomyces)
The steps and any description are KEGG's general ones. This genome's genes are matched to them by orthology.
Only part of this genome's gene assignments is listed here.
Class: Metabolism > Biosynthesis of other secondary metabolites

Reactions
  Malonyl-CoA => Dodecanoyl-[acyl-carrier protein]. Malonyl-CoA + Acetyl-CoA <=> Dodecanoyl-[acyl-carrier protein] (R11671). Catalysed by 3-oxoacyl-[acyl-carrier protein] reductase: CP974_03215, fabG (CP974_05415), CP974_05545, CP974_12715, CP974_19460; [acyl-carrier-protein] S-malonyltransferase: CP974_08705.
